Organism: Carica papaya
Source: MapMan bin assignment (PLAZA 5.0)

Genes assigned to this bin (13):
Cpa.g.sc53.152, Cpa.g.sc862.2, Cpa.g.sc8.183, Cpa.g.sc51.17, Cpa.g.sc59.92, Cpa.g.sc17.208, Cpa.g.sc4.36, Cpa.g.sc42.185, Cpa.g.sc152.39, Cpa.g.sc33.89, Cpa.g.sc5.270, Cpa.g.sc14.39, Cpa.g.sc92.98

MapMan bin: Cell wall organisation > pectin > modification and degradation > pectate lyase
Identifier: 21.3.5.2
Parent bin: Cell wall organisation > pectin > modification and degradation
